Cellular respiration > oxidative phosphorylation > NADH dehydrogenase complex > non-core modules > component P2
Beta vulgaris, MapMan bin assignment (PLAZA 5.0)

Identifier: 2.4.1.4.9
Parent bin: Cellular respiration > oxidative phosphorylation > NADH dehydrogenase complex > non-core modules

Genes assigned to this bin (1):
- EL10Ac7g15830
